# Coenzyme metabolism > tetrahydrofolate metabolism > tetrahydrofolate deformylase (PURU)

Organism: Zoysia japonica ssp. nagirizaki
Source: MapMan bin assignment (PLAZA 5.0)

Genes assigned to this bin (1):
- Zjn_sc00078.1.g00510.1.sm.mkhc

Identifier: 7.5.9
Parent bin: Coenzyme metabolism > tetrahydrofolate metabolism
